Riboflavin biosynthesis in Mollisia scopiformis

Class: Cofactor biosynthesis. Proteins placed by automatic annotation (unreviewed entries).

Sub-pathway: 2-hydroxy-3-oxobutyl phosphate from D-ribulose 5-phosphate
Step 1 of 1: 3,4-dihydroxy-2-butanone-4-phosphate synthase (EC 4.1.99.12). Genes: LY89DRAFT_576042 (A0A194XNU4)
  D-ribulose 5-phosphate = (2S)-2-hydroxy-3-oxobutyl phosphate + formate + H(+) [RHEA:18457]

Sub-pathway: riboflavin from 2-hydroxy-3-oxobutyl phosphate and 5-amino-6-(D-ribitylamino)uracil
Step 1 of 2: 6,7-dimethyl-8-ribityllumazine synthase (EC 2.5.1.78). Genes: LY89DRAFT_680564 (A0A194XQ82)
  (2S)-2-hydroxy-3-oxobutyl phosphate + 5-amino-6-(D-ribitylamino)uracil = 6,7-dimethyl-8-(1-D-ribityl)lumazine + phosphate + 2 H2O + H(+) [RHEA:26152]
